Organism: Brassica napus
Source: MapMan bin assignment (PLAZA 5.0)

Genes assigned to this bin (2):
- A05p05090
- C04p05940

MapMan bin: Chromatin organisation > nucleosome remodeling > ALC1 chromatin remodeling complex > ATPase component ALC1
Identifier: 12.4.5.1
Parent bin: Chromatin organisation > nucleosome remodeling > ALC1 chromatin remodeling complex
